Glycine, serine and threonine metabolism - Phnomibacter ginsenosidimutans
KEGG pathway fls00260
Organism: Phnomibacter ginsenosidimutans (Prokaryotes > Bacteria > Bacteroidota > Phnomibacter)
Projected from a reference pathway through KEGG orthologs, so not all of it need apply to this organism.
Only part of this genome's gene assignments is listed here.
Class: Metabolism > Amino acid metabolism

Serine is derived from 3-phospho-D-glycerate, an intermediate of glycolysis, and glycine is derived from serine. Threonine is an essential amino acid, which animals cannot synthesize. In bacteria and plants, threonine is derived from aspartate.

Cysteine biosynthesis, homocysteine + serine => cysteine (module M00338, complete in this genome)
(1) L-Serine + L-Homocysteine => L-Cystathionine. L-Serine + L-Homocysteine <=> L-Cystathionine + H2O (R01290, EC 4.2.1.22). Catalysed by cystathionine beta-synthase: GLV81_07470.
(2) L-Cystathionine <=> L-Cysteine. L-Cystathionine + H2O <=> L-Cysteine + Ammonia + 2-Oxobutanoate (R01001, EC 4.4.1.1). Catalysed by cystathionine gamma-lyase: GLV81_17110.

Threonine biosynthesis, aspartate => homoserine => threonine (module M00018, partly present)
(1) L-Aspartate => 4-Phospho-L-aspartate. ATP + L-Aspartate <=> ADP + 4-Phospho-L-aspartate (R00480, EC 2.7.2.4). Catalysed by aspartate kinase: GLV81_08590, GLV81_10680.
(2) 4-Phospho-L-aspartate => L-Aspartate 4-semialdehyde. L-Aspartate 4-semialdehyde + Orthophosphate + NADP+ <=> 4-Phospho-L-aspartate + NADPH + H+ (R02291, EC 1.2.1.11). Catalysed by aspartate-semialdehyde dehydrogenase: GLV81_01150.
(3) L-Aspartate 4-semialdehyde <=> L-Homoserine. L-Homoserine + NAD+ <=> L-Aspartate 4-semialdehyde + NADH + H+ (R01773, EC 1.1.1.3). Catalysed by homoserine dehydrogenase: GLV81_03490. Alternatively: L-Homoserine + NADP+ <=> L-Aspartate 4-semialdehyde + NADPH + H+ (R01775, EC 1.1.1.3). Catalysed by homoserine dehydrogenase: GLV81_03490.
(4) L-Homoserine => O-Phospho-L-homoserine. ATP + L-Homoserine <=> ADP + O-Phospho-L-homoserine (R01771, EC 2.7.1.39). Catalysed by homoserine kinase: GLV81_12010.
(5) O-Phospho-L-homoserine => L-Threonine. Reaction R01466.

Glycine cleavage system (module M00621, partly present)
(1) Glycine + Lipoylprotein <=> [Protein]-S8-aminomethyldihydrolipoyllysine + CO2 (R03425, EC 1.4.4.2). Catalysed by glycine cleavage system P protein (glycine dehydrogenase): gcvP (GLV81_06545).
(2) [Protein]-S8-aminomethyldihydrolipoyllysine + Tetrahydrofolate <=> Dihydrolipoylprotein + 5,10-Methylenetetrahydrofolate + Ammonia (R04125, EC 2.1.2.10). Catalysed by glycine cleavage system T protein (aminomethyltransferase): gcvT (GLV81_01635).
(3) Dihydrolipoylprotein => Lipoylprotein. Reaction R03815.
(4) From the substrate of step 2: Glycine + Tetrahydrofolate => Ammonia + 5,10-Methylenetetrahydrofolate. Glycine + Tetrahydrofolate + NAD+ <=> 5,10-Methylenetetrahydrofolate + Ammonia + CO2 + NADH + H+ (R01221, EC 1.4.1.27). Catalysed by glycine cleavage system P protein (glycine dehydrogenase): gcvP; glycine cleavage system T protein (aminomethyltransferase): gcvT; glycine cleavage system H protein: gcvH (GLV81_17945).

Further reactions
  Glycine <=> L-Serine. 5,10-Methylenetetrahydrofolate + Glycine + H2O <=> Tetrahydrofolate + L-Serine (R00945, EC 2.1.2.1). Catalysed by glycine hydroxymethyltransferase: GLV81_04130.
  3-Phospho-D-glycerate <=> 3-Phosphonooxypyruvate. 3-Phospho-D-glycerate + NAD+ <=> 3-Phosphonooxypyruvate + NADH + H+ (R01513, EC 1.1.1.95). Catalysed by D-3-phosphoglycerate dehydrogenase / 2-oxoglutarate reductase: serA (GLV81_11760), GLV81_12290, GLV81_16005.
  L-Threonine <=> Glycine. L-Threonine <=> Glycine + Acetaldehyde (R00751, EC 4.1.2.48). Catalysed by threonine aldolase: GLV81_06565.
  Glycine <=> L-2-Amino-3-oxobutanoic acid. Acetyl-CoA + Glycine <=> CoA + L-2-Amino-3-oxobutanoic acid (R00371, EC 2.3.1.29). Catalysed by glycine C-acetyltransferase: GLV81_06415, kbl (GLV81_16570).
  Glycine <=> L-Allothreonine. L-Allothreonine <=> Glycine + Acetaldehyde (R06171, EC 4.1.2.48). Catalysed by threonine aldolase: GLV81_06565.
  L-Allothreonine => L-2-Amino-3-oxobutanoic acid. L-Allothreonine + NADP+ <=> L-2-Amino-3-oxobutanoic acid + NADPH + H+ (R10851, EC 1.1.1.381). Catalysed by 3-hydroxy acid dehydrogenase / malonic semialdehyde reductase: GLV81_03525.
  L-Serine => L-Cysteine. L-Serine + Hydrogen sulfide <=> L-Cysteine + H2O (R00891, EC 4.2.1.22). Catalysed by cystathionine beta-synthase: GLV81_07470.
  L-Serine => Phosphatidylserine. CDP-diacylglycerol + L-Serine <=> CMP + Phosphatidylserine (R01800, EC 2.7.8.8). Catalysed by CDP-diacylglycerol---serine O-phosphatidyltransferase: GLV81_13595.
  L-Serine => L-Tryptophan. L-Serine + Indoleglycerol phosphate <=> L-Tryptophan + D-Glyceraldehyde 3-phosphate + H2O (R02722, EC 4.2.1.20). Catalysed by tryptophan synthase alpha chain: GLV81_00715; tryptophan synthase beta chain: GLV81_15055.
  2-Phospho-D-glycerate <=> 3-Phospho-D-glycerate (R01518, EC 5.4.2.12). Catalysed by 2,3-bisphosphoglycerate-independent phosphoglycerate mutase: GLV81_02325.

Modules complete in this genome
  Cysteine biosynthesis, homocysteine + serine => cysteine (M00338)
